Upstream protein: Dlg4
Organism: Mus musculus (translated from human by orthology)
Modification: phosphorylation
Evidence: text mining, prediction, high-throughput screens or automatic expansion of pathway diagrams; not curated as such by hand; the effect may be indirect
Protein name: MAGUK scaffold protein DLG4

Proteins and sites reported downstream:
1. Dlg4: Tyr533 [Sparser; PMID 29063113]
2. Ptk2b: Tyr402 [REACH; PMID 20071509]
3. Zdhhc5: Tyr533 [REACH; PMID 26334723]